# Porphyrin metabolism - Folsomia candida
KEGG pathway fcd00860
Organism: Folsomia candida (Eukaryotes > Animals > other Arthropods > Springtails)
Projected from a reference pathway through KEGG orthologs, so not all of it need apply to this organism.
Class: Metabolism > Metabolism of cofactors and vitamins

Heme biosynthesis, animals and fungi, glycine => heme (module M00868, complete in this genome):
1. Glycine => 5-Aminolevulinate. Succinyl-CoA + Glycine <=> 5-Aminolevulinate + CoA + CO2 (R00830, EC 2.3.1.37). Catalysed by 5-aminolevulinate synthase: Alas (110856852).
2. 5-Aminolevulinate => Porphobilinogen. 2 5-Aminolevulinate <=> Porphobilinogen + 2 H2O (R00036, EC 4.2.1.24). Catalysed by porphobilinogen synthase: 110858391.
3. Porphobilinogen => Hydroxymethylbilane. 4 Porphobilinogen + H2O <=> Hydroxymethylbilane + 4 Ammonia (R00084, EC 2.5.1.61). Catalysed by hydroxymethylbilane synthase: l(3)02640 (110847993).
4. Hydroxymethylbilane => Uroporphyrinogen III. Hydroxymethylbilane <=> Uroporphyrinogen III + H2O (R03165, EC 4.2.1.75). Catalysed by uroporphyrinogen-III synthase: 110853510.
5. Uroporphyrinogen III => Coproporphyrinogen III. Uroporphyrinogen III <=> Coproporphyrinogen III + 4 CO2 (R03197, EC 4.1.1.37). Catalysed by uroporphyrinogen decarboxylase: Urod (110856704).
6. Coproporphyrinogen III => Protoporphyrinogen IX. Coproporphyrinogen III + Oxygen <=> Protoporphyrinogen IX + 2 CO2 + 2 H2O (R03220, EC 1.3.3.3). Catalysed by coproporphyrinogen III oxidase: Coprox (110859770).
7. Protoporphyrinogen IX => Protoporphyrin. Protoporphyrinogen IX + 3 Oxygen <=> Protoporphyrin + 3 Hydrogen peroxide (R03222, EC 1.3.3.4). Catalysed by protoporphyrinogen/coproporphyrinogen III oxidase: Ppox (110860015).
8. Protoporphyrin => Heme. Protoporphyrin + Fe2+ <=> Heme + 2 H+ (R00310, EC 4.98.1.1). Catalysed by protoporphyrin/coproporphyrin ferrochelatase: FeCH (110853558).

Heme biosynthesis, bacteria, glutamyl-tRNA => coproporphyrin III => heme (module M00926, partly present):
1. L-Glutamyl-tRNA(Glu) => (S)-4-Amino-5-oxopentanoate. Reaction R04109. No gene is listed for this step.
2. (S)-4-Amino-5-oxopentanoate => 5-Aminolevulinate. Reaction R02272. No gene is listed for this step.
3. 5-Aminolevulinate => Porphobilinogen. Reaction R00036 (110858391), as in step 2 of module M00868.
4. Porphobilinogen => Hydroxymethylbilane. Reaction R00084 (l(3)02640), as in step 3 of module M00868.
5. Hydroxymethylbilane => Uroporphyrinogen III. Reaction R03165 (110853510), as in step 4 of module M00868.
6. Uroporphyrinogen III => Coproporphyrinogen III. Reaction R03197 (Urod), as in step 5 of module M00868.
7. Coproporphyrinogen III => Coproporphyrin III. Coproporphyrinogen III + 3 Oxygen <=> Coproporphyrin III + 3 Hydrogen peroxide (R04178, EC 1.3.3.15). Catalysed by protoporphyrinogen/coproporphyrinogen III oxidase: Ppox.
8. Coproporphyrin III => Fe-coproporphyrin III. Fe-coproporphyrin III + 2 H+ <=> Coproporphyrin III + Fe2+ (R11329, EC 4.99.1.9). Catalysed by protoporphyrin/coproporphyrin ferrochelatase: FeCH.
9. Fe-coproporphyrin III => Heme. Reaction R11522. No gene is listed for this step.

Further reactions:
* L-Glutamate => L-Glutamyl-tRNA(Glu). tRNA(Glu) + L-Glutamate + ATP <=> L-Glutamyl-tRNA(Glu) + Diphosphate + AMP (R05578, EC 6.1.1.17). Catalysed by glutamyl-tRNA synthetase: GluRS-m (110845151); bifunctional glutamyl/prolyl-tRNA synthetase: GluProRS (110842750).
* Cob(II)yrinate a,c diamide => Adenosyl cobyrinate a,c diamide. 2 ATP + 2 Cob(II)yrinate a,c diamide + [Reduced NADPH---hemoprotein reductase] <=> 2 Triphosphate + 2 Adenosyl cobyrinate a,c diamide + [Oxidized NADPH---hemoprotein reductase] (R12184, EC 2.5.1.17). Catalysed by cob(I)alamin adenosyltransferase: 110851289.
* Cob(I)yrinate a,c diamide => Adenosyl cobyrinate a,c diamide. Cob(I)yrinate a,c diamide + ATP <=> Adenosyl cobyrinate a,c diamide + Triphosphate (R05220, EC 2.5.1.17). Catalysed by cob(I)alamin adenosyltransferase: 110851289.
* Uroporphyrinogen I => Coproporphyrinogen I. Uroporphyrinogen I <=> Coproporphyrinogen I + 4 CO2 (R04972, EC 4.1.1.37). Catalysed by uroporphyrinogen decarboxylase: Urod.
* Heme <=> Biliverdin + Fe2+. Heme + 3 [Reduced NADPH---hemoprotein reductase] + 3 Oxygen <=> Biliverdin + CO + Fe2+ + 3 [Oxidized NADPH---hemoprotein reductase] + 3 H2O (R00311, EC 1.14.14.18). Catalysed by heme oxygenase 2: Ho (110851554).
* Fe2+ => Fe3+. Oxygen + 4 Fe2+ + 4 H+ <=> 4 Fe3+ + 2 H2O (R00078, EC 1.16.3.1). Catalysed by ferritin heavy chain: Fer3HCH (110851267), Fer1HCH (110856803); frataxin: fh (110842515).
* Bilirubin => Bilirubin beta-diglucuronide. 2 UDP-glucuronate + Bilirubin <=> 2 UDP + Bilirubin beta-diglucuronide (R02389, EC 2.4.1.17). Catalysed by glucuronosyltransferase: 110843353, 110843494, 110845448, 110845627, 110847986, 110850300, 110850464, 110851934, 110852203, 110852242, 110852928, 110852938, 110853241, 110853974, 110854016, 110854376, 110856408, 110857699, 110862151, 110862566.
* Bilirubin beta-diglucuronide => D-Urobilinogen. Bilirubin beta-diglucuronide + 2 H2O + 3 Reduced acceptor <=> D-Urobilinogen + 2 D-Glucuronate + 3 Acceptor (R04979, EC 3.2.1.31). Catalysed by beta-glucuronidase: 110844517, 110853054, 110863041.
* Heme => Cytochrome c. Cytochrome c <=> Apocytochrome c + Heme (R02480, EC 4.4.1.17). Catalysed by cytochrome c heme-lyase: Cchl (110844792).
* Heme => Heme O. Heme + H2O + trans,trans-Farnesyl diphosphate <=> Heme O + Diphosphate (R07411, EC 2.5.1.141). Catalysed by heme o synthase: Cox10 (110852980).
* Heme O => Heme A. Heme O + H2O + 2 Acceptor <=> Heme A + 2 Reduced acceptor (R07412, EC 1.17.99.9). Catalysed by heme a synthase: 110856725.
* Cob(I)alamin => Cobamide coenzyme. ATP + Cob(I)alamin <=> Triphosphate + Cobamide coenzyme (R01492, EC 2.5.1.17). Catalysed by cob(I)alamin adenosyltransferase: 110851289.
* Cobinamide => Adenosyl cobinamide. ATP + Cobinamide <=> Triphosphate + Adenosyl cobinamide (R07268, EC 2.5.1.17). Catalysed by cob(I)alamin adenosyltransferase: 110851289.

Modules complete in this genome:
* Heme biosynthesis, animals and fungi, glycine => heme (M00868)
